Histidine biosynthesis in Histophilus somni 2336

Genome GCF_000019405.1 (Gammaproteobacteria); 2 of 11 orthologous groups present.

- PrsA, Phosphoribosylpyrophosphate synthetase (COG0462; EC 2.7.6.1): HSM_RS07575 (WP_011609150.1, 315 aa)
- HisB1/GmhB, Histidinol phosphatase, HAD superfamily (COG0241; EC 3.1.3.15): HSM_RS02910 (WP_012341404.1, 184 aa)
Not found in this genome: HisG (COG0040), HisI2 (COG0140), HisI1 (COG0139), HisA (COG0106), HisF (COG0107), HisH (COG0118), HisB2 (COG0131), HIS2 (COG1387), HisD (COG0141)
